Pyridoxine 5'-phosphate biosynthesis in Legionella steelei

Class: Cofactor biosynthesis. Proteins placed by automatic annotation (unreviewed entries).

Sub-pathway: pyridoxine 5'-phosphate from D-erythrose 4-phosphate
Step 3 of 5: phosphoserine transaminase (EC 2.6.1.52). Genes: serC (Lste_1240, A0A0W0ZG24)
  4-(phosphooxy)-L-threonine + 2-oxoglutarate = (R)-3-hydroxy-2-oxo-4-phosphooxybutanoate + L-glutamate [RHEA:16573]
  O-phospho-L-serine + 2-oxoglutarate = 3-phosphooxypyruvate + L-glutamate [RHEA:14329]
Step 4 of 5: 4-hydroxythreonine-4-phosphate dehydrogenase (EC 1.1.1.262). Genes: pdxA (Lste_0278, A0A0W0ZR34)
  4-(phosphooxy)-L-threonine + NAD(+) = 3-amino-2-oxopropyl phosphate + CO2 + NADH [RHEA:32275]
Step 5 of 5: pyridoxine 5'-phosphate synthase (EC 2.6.99.2). Genes: pdxJ (Lste_1957, A0A0W0ZHV3)
  3-amino-2-oxopropyl phosphate + 1-deoxy-D-xylulose 5-phosphate = pyridoxine 5'-phosphate + phosphate + 2 H2O + H(+) [RHEA:15265]
